LPS lipid A biosynthesis in Pseudodesulfovibrio profundus

Class: Bacterial outer membrane biogenesis. Proteins placed by automatic annotation (unreviewed entries).

Member: UDP-N-acetylglucosamine diphosphorylase (EC 2.7.7.23); glucosamine-1-phosphate N-acetyltransferase (EC 2.3.1.157). Genes: glmU (DPRO_1517, A0A2C8F7P5)
  N-acetyl-alpha-D-glucosamine 1-phosphate + UTP + H(+) = UDP-N-acetyl-alpha-D-glucosamine + diphosphate [RHEA:13509]
  alpha-D-glucosamine 1-phosphate + acetyl-CoA = N-acetyl-alpha-D-glucosamine 1-phosphate + CoA + H(+) [RHEA:13725]
Member: UDP-3-O-(3-hydroxymyristoyl)glucosamine N-acyltransferase (EC 2.3.1.191). Genes: lpxD (DPRO_0240, A0A2C8F5N2)
  a UDP-3-O-[(3R)-3-hydroxyacyl]-alpha-D-glucosamine + a (3R)-hydroxyacyl-[ACP] = a UDP-2-N,3-O-bis[(3R)-3-hydroxyacyl]-alpha-D-glucosamine + holo-[ACP] + H(+) [RHEA:53836]
Member: lipid-A-disaccharide synthase (EC 2.4.1.182). Genes: lpxB (DPRO_2914, A0A2C8FBA0)
  a lipid X + a UDP-2-N,3-O-bis[(3R)-3-hydroxyacyl]-alpha-D-glucosamine = a lipid A disaccharide + UDP + H(+) [RHEA:67828]
